A KEGG organism pathway
Organism: Methanosarcina flavescens (Prokaryotes > Archaea > Methanobacteriota > Methanosarcina)
Genes are placed on KEGG's reference pathway by orthology. The organism may not use every step.

Reaction sequence 1 (genes listed for only part of it)
Step 1: GTP => 2,5-Diamino-6-(5-phospho-D-ribosylamino)pyrimidin-4(3H)-one. Reaction R00425. No gene is listed for this step.
Step 2: 2,5-Diamino-6-(5-phospho-D-ribosylamino)pyrimidin-4(3H)-one => 2,5-Diamino-6-(5-phospho-D-ribitylamino)pyrimidin-4(3H)-one. 2,5-Diamino-6-(5-phospho-D-ribosylamino)pyrimidin-4(3H)-one + NADH + H+ <=> 2,5-Diamino-6-(5-phospho-D-ribitylamino)pyrimidin-4(3H)-one + NAD+ (R09375, EC 1.1.1.302). Catalysed by 2,5-diamino-6-(ribosylamino)-4(3H)-pyrimidinone 5'-phosphate reductase: AOB57_006315, AOB57_007985. Alternatively: 2,5-Diamino-6-(5-phospho-D-ribosylamino)pyrimidin-4(3H)-one + NADPH + H+ <=> 2,5-Diamino-6-(5-phospho-D-ribitylamino)pyrimidin-4(3H)-one + NADP+ (R09376, EC 1.1.1.302). Catalysed by 2,5-diamino-6-(ribosylamino)-4(3H)-pyrimidinone 5'-phosphate reductase: AOB57_006315, AOB57_007985.
Step 3: 2,5-Diamino-6-(5-phospho-D-ribitylamino)pyrimidin-4(3H)-one => 5-Amino-6-(5'-phospho-D-ribitylamino)uracil. Reaction R09377. No gene is listed for this step.
Step 4: 5-Amino-6-(5'-phospho-D-ribitylamino)uracil => 5-Amino-6-(1-D-ribitylamino)uracil. Reaction R07280. No gene is listed for this step.
Step 5: New starting compound: D-Ribulose 5-phosphate => L-3,4-Dihydroxybutan-2-one 4-phosphate. D-Ribulose 5-phosphate <=> L-3,4-Dihydroxybutan-2-one 4-phosphate + Formate (R07281, EC 4.1.99.12). Catalysed by 3,4-dihydroxy 2-butanone 4-phosphate synthase: ribB (AOB57_005555).
Step 6: 5-Amino-6-(1-D-ribitylamino)uracil + L-3,4-Dihydroxybutan-2-one 4-phosphate => 6,7-Dimethyl-8-(D-ribityl)lumazine. 5-Amino-6-(1-D-ribitylamino)uracil + L-3,4-Dihydroxybutan-2-one 4-phosphate <=> 6,7-Dimethyl-8-(D-ribityl)lumazine + 2 H2O + Orthophosphate (R04457, EC 2.5.1.78). Catalysed by 6,7-dimethyl-8-ribityllumazine synthase: AOB57_002405.
Step 7: 6,7-Dimethyl-8-(D-ribityl)lumazine => Riboflavin. 2 6,7-Dimethyl-8-(D-ribityl)lumazine <=> Riboflavin + 5-Amino-6-(1-D-ribitylamino)uracil (R00066, EC 2.5.1.9). Catalysed by riboflavin synthase: AOB57_002410.
Step 8: Riboflavin => FMN. Reaction R00549. No gene is listed for this step.
Step 9: FMN => FAD. ATP + FMN <=> Diphosphate + FAD (R00161, EC 2.7.7.2). Catalysed by FAD synthetase: AOB57_002395.

Further reactions
- Riboflavin => FMN. CTP + Riboflavin <=> CDP + FMN (R08574, EC 2.7.1.161). Catalysed by riboflavin kinase, archaea type: AOB57_005560.
- Dimethylallyl phosphate + Reduced FMN => Prenylated FMNH2. Dimethylallyl phosphate + Reduced FMN <=> Prenylated FMNH2 + Orthophosphate (R11225, EC 2.5.1.129). Catalysed by flavin prenyltransferase: AOB57_005960.
- Dimethylallyl diphosphate => Dimethylallyl phosphate. Dimethylallyl diphosphate + H2O <=> Dimethylallyl phosphate + Orthophosphate (R12896, EC 3.6.1.76). Catalysed by prenyl-diphosphate phosphatase: AOB57_000995.
- Prenol => Dimethylallyl phosphate. Prenol + ATP <=> Dimethylallyl phosphate + ADP (R12897, EC 2.7.1.-). Catalysed by hydroxyethylthiazole kinase: AOB57_000815.

This pathway is Riboflavin metabolism - Methanosarcina flavescens.
KEGG pathway mfz00740
Class: Metabolism > Metabolism of cofactors and vitamins
